# Pcsk7
Organism: Mus musculus (translated from human by orthology)
Identifier: Q61139
Protein name: Proprotein convertase subtilisin/kexin type 7

Regulation collected from pathway and interaction resources:
- Fam20c (Extracellular serine/threonine protein kinase FAM20C) acts on Pcsk7 [PhosphoSite, REACH, Sparser; PMID 31945259, 33759783]
- Myc (Myc proto-oncogene protein) inhibits Pcsk7 [SPIKE; PMID 17093053]
- Ar (Androgen receptor) regulates transcription of Pcsk7 [HTRIdb; PMID 20610535]